Organism: Gorilla gorilla gorilla. Proteins placed by automatic annotation (unreviewed entries).

Sub-pathway: N-formimidoyl-L-glutamate from L-histidine
Step 1 of 3: histidine ammonia-lyase (EC 4.3.1.3). Genes: HAL (G3QVF7)
  L-histidine = trans-urocanate + NH4(+) [RHEA:21232]
Step 2 of 3: urocanate hydratase (EC 4.2.1.49). Genes: UROC1 (G3RDP8)
  4-imidazolone-5-propanoate = trans-urocanate + H2O [RHEA:13101]
Step 3 of 3: imidazolonepropionase (EC 3.5.2.7). Genes: AMDHD1 (G3QVE4)
  4-imidazolone-5-propanoate + H2O = N-formimidoyl-L-glutamate [RHEA:23660]

Not placed at a step:
Other members. Genes: FTCD (G3QK56)

Pathway: L-histidine degradation into L-glutamate (amino-acid degradation) in Gorilla gorilla gorilla.
